L-tryptophan degradation via kynurenine pathway in Paenisporosarcina cavernae

Class: Amino-acid degradation. Proteins placed by automatic annotation (unreviewed entries).

Sub-pathway: L-kynurenine from L-tryptophan
Step 1 of 2: tryptophan 2,3-dioxygenase (EC 1.13.11.11). Genes: kynA (D3873_01910, A0A385YPN3)
  L-tryptophan + O2 = N-formyl-L-kynurenine [RHEA:24536]
